Organism: Vreelandella subterranea. Proteins placed by automatic annotation (unreviewed entries).

Sub-pathway: D-glycero-alpha-D-manno-heptose 7-phosphate and D-glycero-beta-D-manno-heptose 7-phosphate from sedoheptulose 7-phosphate
Step 1 of 1: D-sedoheptulose-7-phosphate isomerase (EC 5.3.1.28). Genes: gmhA (SAMN04487958_102124, A0A1H9QWA8)
  2 D-sedoheptulose 7-phosphate = D-glycero-alpha-D-manno-heptose 7-phosphate + D-glycero-beta-D-manno-heptose 7-phosphate [RHEA:27489]

Pathway: D-glycero-D-manno-heptose 7-phosphate biosynthesis (carbohydrate biosynthesis) in Vreelandella subterranea.
